A KEGG organism pathway
Organism: Halorientalis sp. IM1011 (Prokaryotes > Archaea > Methanobacteriota > Halorientalis)
The steps and any description are KEGG's general ones. This genome's genes are matched to them by orthology.

[Reactions]
* UDP-glucose => UDP-6-sulfoquinovose. UDP-glucose + Sulfite <=> UDP-6-sulfoquinovose + H2O (R05775, EC 3.13.1.1). Catalysed by UDP-sulfoquinovose synthase: BV210_11195.
* Glycerol => sn-Glycerol 3-phosphate. ATP + Glycerol <=> ADP + sn-Glycerol 3-phosphate (R00847, EC 2.7.1.30). Catalysed by glycerol kinase: BV210_12365.
* D-Glyceraldehyde <=> D-Glycerate. D-Glyceraldehyde + NAD+ + H2O <=> D-Glycerate + NADH + H+ (R01752, EC 1.2.1.3). Catalysed by aldehyde dehydrogenase (NAD+): BV210_04335, BV210_11150, BV210_14440, BV210_17450.
* D-Glycerate => 2-Phospho-D-glycerate. D-Glycerate + ATP <=> 2-Phospho-D-glycerate + ADP (R08572, EC 2.7.1.165). Catalysed by glycerate 2-kinase: BV210_03785.

Name of this pathway: Glycerolipid metabolism - Halorientalis sp. IM1011
KEGG pathway hali00561
Class: Metabolism > Lipid metabolism
